# Tyrosine metabolism - Cryptococcus deuterogattii
KEGG pathway cdeu00350
Organism: Cryptococcus deuterogattii (Eukaryotes > Fungi > Basidiomycetes > Tremellomycetes)
Derived from the reference map by orthology, which does not show that the pathway is active here.
Class: Metabolism > Amino acid metabolism

Reactions:
  L-Tyrosine <=> 3-(4-Hydroxyphenyl)pyruvate. L-Tyrosine + 2-Oxoglutarate <=> 3-(4-Hydroxyphenyl)pyruvate + L-Glutamate (R00734, EC 2.6.1.1, 2.6.1.5, 2.6.1.57, 2.6.1.9). Catalysed by histidinol-phosphate aminotransferase: CNBG_1530; aromatic amino acid aminotransferase I / 2-aminoadipate transaminase: CNBG_1526; aspartate aminotransferase, mitochondrial: CNBG_4763, CNBG_4801.
  3,4-Dihydroxy-L-phenylalanine => Dopamine. 3,4-Dihydroxy-L-phenylalanine <=> Dopamine + CO2 (R02080, EC 4.1.1.28). Catalysed by aromatic-L-amino-acid/L-tryptophan decarboxylase: CNBG_0548.
  L-Tyrosine => Tyramine. L-Tyrosine <=> Tyramine + CO2 (R00736, EC 4.1.1.28). Catalysed by aromatic-L-amino-acid/L-tryptophan decarboxylase: CNBG_0548.
  Tyramine => 4-Hydroxyphenylacetaldehyde. Tyramine + H2O + Oxygen <=> 4-Hydroxyphenylacetaldehyde + Ammonia + Hydrogen peroxide (R02382, EC 1.4.3.21, 1.4.3.4). Catalysed by monoamine oxidase: CNBG_4655; primary-amine oxidase: CNBG_4576.
  3-Fumarylpyruvate => Pyruvate + Fumarate. 3-Fumarylpyruvate + H2O <=> Fumarate + Pyruvate (R01085, EC 3.7.1.5). Catalysed by acylpyruvate hydrolase: CNBG_0967.
  2,4-Dihydroxyhept-2-enedioate => Succinate semialdehyde. Succinate semialdehyde + Pyruvate <=> 2,4-Dihydroxyhept-2-enedioate (R01647, EC 4.1.2.52). Catalysed by 4-hydroxy-2-oxoheptanedioate aldolase: CNBG_0520, CNBG_0650, CNBG_3187, CNBG_3311.
  Succinate semialdehyde => Succinate. Succinate semialdehyde + NAD+ + H2O <=> Succinate + NADH + H+ (R00713, EC 1.2.1.16). Catalysed by succinate-semialdehyde dehydrogenase / glutarate-semialdehyde dehydrogenase: CNBG_0607, CNBG_2596.
  Succinate semialdehyde => Succinate. Succinate semialdehyde + NADP+ + H2O <=> Succinate + NADPH + H+ (R00714, EC 1.2.1.16, 1.2.1.79). Catalysed by succinate-semialdehyde dehydrogenase / glutarate-semialdehyde dehydrogenase: CNBG_0607, CNBG_2596.
  Dopamine => 3,4-Dihydroxyphenylacetaldehyde. Dopamine + H2O + Oxygen <=> 3,4-Dihydroxyphenylacetaldehyde + Ammonia + Hydrogen peroxide (R04300, EC 1.4.3.21, 1.4.3.4). Catalysed by monoamine oxidase: CNBG_4655; primary-amine oxidase: CNBG_4576.
  3-Methoxytyramine => 3-Methoxy-4-hydroxyphenylacetaldehyde. 3-Methoxytyramine + H2O + Oxygen <=> 3-Methoxy-4-hydroxyphenylacetaldehyde + Hydrogen peroxide + Ammonia (R04890, EC 1.4.3.4). Catalysed by monoamine oxidase: CNBG_4655.
  L-Noradrenaline => 3,4-Dihydroxymandelaldehyde. L-Noradrenaline + H2O + Oxygen <=> 3,4-Dihydroxymandelaldehyde + Ammonia + Hydrogen peroxide (R02532, EC 1.4.3.4). Catalysed by monoamine oxidase: CNBG_4655.
  L-Normetanephrine => 3-Methoxy-4-hydroxyphenylglycolaldehyde. L-Normetanephrine + H2O + Oxygen <=> 3-Methoxy-4-hydroxyphenylglycolaldehyde + Ammonia + Hydrogen peroxide (R04893, EC 1.4.3.4). Catalysed by monoamine oxidase: CNBG_4655.
  L-Adrenaline => 3,4-Dihydroxymandelaldehyde. L-Adrenaline + H2O + Oxygen <=> 3,4-Dihydroxymandelaldehyde + Methylamine + Hydrogen peroxide (R02919, EC 1.4.3.4). Catalysed by monoamine oxidase: CNBG_4655.
  L-Metanephrine => 3-Methoxy-4-hydroxyphenylglycolaldehyde. L-Metanephrine + H2O + Oxygen <=> 3-Methoxy-4-hydroxyphenylglycolaldehyde + Hydrogen peroxide + Methylamine (R04894, EC 1.4.3.4). Catalysed by monoamine oxidase: CNBG_4655.
  3,4-Dihydroxyphenylethyleneglycol <=> 3,4-Dihydroxymandelaldehyde. 3,4-Dihydroxyphenylethyleneglycol + NAD+ <=> 3,4-Dihydroxymandelaldehyde + NADH + H+ (R04880, EC 1.1.1.1). Catalysed by S-(hydroxymethyl)glutathione dehydrogenase / alcohol dehydrogenase: CNBG_4874; alcohol dehydrogenase, propanol-preferring: CNBG_2079, CNBG_4188.
